Fe-Mo cofactor biosynthesis in Heliomicrobium gestii

Class: Cofactor biosynthesis. Proteins placed by automatic annotation (unreviewed entries).

Other members. Genes: GTO89_02290 (A0A845L8E8), GTO89_02585 (A0A845LAG3), nifE (GTO89_16270, A0A845LCN0), GTO89_16250 (A0A845LMJ9), nifN (GTO89_16265, A0A845LNY1)
